# Sphingobium sp. AntQ-1

Carbohydrate-active enzymes of this genome, by CAZy family (locus or protein name [GenBank protein]).
Taxonomy ID: 2930091
Lineage: cellular organisms; Bacteria; Pseudomonadati; Pseudomonadota; Alphaproteobacteria; Sphingomonadales; Sphingobiaceae; Sphingobium; unclassified Sphingobium
Glycoside Hydrolases (GH) in 47 proteins; GlycosylTransferases (GT) in 44 proteins; Polysaccharide Lyases (PL) in 4 proteins; Carbohydrate Esterases (CE) in 1 proteins; Carbohydrate-Binding Modules (CBM) in 3 proteins

GH1 (2): sphantq_03748 (GghA) [WCP15287.1]; sphantq_00964 (BglA) [WCP12564.1]
GH2 (1): sphantq_03749 [WCP15288.1]
GH3 (4): sphantq_01372 [WCP12957.1]; sphantq_03225 [WCP14775.1]; sphantq_03224 [WCP14774.1]; sphantq_01077 (NagZ) [WCP12675.1]
GH13 (3): sphantq_04388 (MalL) [WCP15900.1]; sphantq_04387 (AmY) [WCP15899.1]; sphantq_03378 (AmyA) [WCP14928.1]
GH15 (1): sphantq_03668 [WCP15207.1]
GH23 (5): sphantq_00089 (EmtA) [WCP11709.1]; sphantq_02542 [WCP14099.1]; sphantq_00007 (MltC) [WCP11628.1]; sphantq_02300 (MltF) [WCP13862.1]; sphantq_01742 [WCP13317.1]
GH25 (1): sphantq_00771 [WCP12372.1]
GH27 (1): sphantq_00821 (AgaA) [WCP12422.1]
GH29 (1): sphantq_03746 [WCP15285.1]
GH31 (1): sphantq_03747 [WCP15286.1]
GH35 (1): sphantq_04397 [WCP15909.1]
GH37 (1): sphantq_02616 (TreA) [WCP14172.1]
GH39 (1): sphantq_04353 (XynB) [WCP15865.1]
GH43 (3): sphantq_04074 (XsA) [WCP15600.1]; sphantq_01408 [WCP12993.1]; sphantq_01407 (AbnB) [WCP12992.1]
GH51 (1): sphantq_01406 (Abf2) [WCP12991.1]
GH67 (1): sphantq_03223 [WCP14773.1]
GH78 (1): sphantq_03928 [WCP15461.1]
GH97 (1): sphantq_04389 (SusB) [WCP15901.1]
GH102 (1): sphantq_02627 [WCP14183.1]
GH103 (1): sphantq_03541 [WCP15085.1]
GH106 (1): sphantq_00960 [WCP12560.1]
GH108 (2): sphantq_01594 [WCP13176.1]; sphantq_02923 [WCP14477.1]
GH130 (1): sphantq_04191 [WCP15707.1]
GH142 (1): sphantq_01410 [WCP12995.1]
GH176 (2): sphantq_04298 [WCP15810.1]; sphantq_04358 [WCP15870.1]
GH186 (1): sphantq_02546 (MdoD) [WCP14103.1]
GHnc (3): sphantq_04531 [WCP16035.1]; sphantq_04614 [WCP16118.1]; sphantq_00343 [WCP11946.1]
GT2 (6): sphantq_03602 (ArnC) [WCP15144.1]; sphantq_00720 [WCP12323.1]; sphantq_00725 [WCP12328.1]; sphantq_01992 [WCP13563.1]; sphantq_00798 [WCP12399.1]; sphantq_02545 (OpgH) [WCP14102.1]
GT2+GT4 (2): sphantq_02687 [WCP14243.1]; sphantq_02678 [WCP14234.1]
GT4 (17): sphantq_03623 (Msha_9) [WCP15163.1]; sphantq_04705 (Msha_11) (fragment) [WCP16209.1]; sphantq_03647 (Mgta_3) [WCP15187.1]; sphantq_04297 (Bsha_1) [WCP15809.1]; sphantq_04186 (Msha_10) [WCP15702.1]; sphantq_04357 (Bsha_2) [WCP15869.1]; sphantq_02383 (Msha_3) [WCP13944.1]; sphantq_02672 (Msha_6) [WCP14228.1]; sphantq_02696 (TuaC) [WCP14252.1]; sphantq_02838 (Msha_8) [WCP14392.1]; sphantq_00802 [WCP12403.1]; sphantq_00758 (Msha_1) [WCP12359.1]; sphantq_02419 (Msha_4) [WCP13978.1]; sphantq_03179 (Mgta_2) [WCP14730.1]; sphantq_00719 (fragment) [WCP12322.1]; sphantq_02662 (Msha_5) [WCP14218.1]; sphantq_01468 (Msha_2) [WCP13052.1]
GT4+GT2 (1): sphantq_02685 (Msha_7) [WCP14241.1]
GT5 (1): sphantq_00263 (Glga1) [WCP11868.1]
GT20 (1): sphantq_03669 (OtsA) [WCP15208.1]
GT28 (1): sphantq_01057 (MurG) [WCP12655.1]
GT35 (1): sphantq_00266 (MalP) [WCP11871.1]
GT51 (4): sphantq_03598 (Mtga_2) [WCP15140.1]; sphantq_02064 (Mtga_1) [WCP13635.1]; sphantq_02403 (MrcA) [WCP13964.1]; sphantq_02992 (PbpF) [WCP14546.1]
GT84+GH189+GH94 (1): sphantq_00558 (NdvB) [WCP12161.1]
GT107 (1): sphantq_02663 [WCP14219.1]
GT119 (2): sphantq_00150 (MrdB) [WCP11766.1]; sphantq_01058 (FtsW) [WCP12656.1]
GT121 (1): sphantq_02382 [WCP13943.1]
GTnc (2): sphantq_03610 [WCP15151.1]; sphantq_00955 [WCP12555.1]
PL42 (3): sphantq_01087 [WCP12685.1]; sphantq_02679 [WCP14235.1]; sphantq_02676 [WCP14232.1]
PLnc (1): sphantq_04706 [WCP16210.1]
CE4 (1): sphantq_04366 [WCP15878.1]
CBM48+GH13 (2): sphantq_00265 (GlgB) [WCP11870.1]; sphantq_00262 (GlgX) [WCP11867.1]
CBM50+CBM50 (1): sphantq_03197 [WCP14747.1]